# Cell cycle organisation > organelle division

Organism: Vaccinium macrocarpon
Source: MapMan bin assignment (PLAZA 5.0)

Cell cycle organisation > organelle division > plastid division (21):
vmacro17745, vmacro03316, vmacro03028, vmacro02569, vmacro06579, vmacro05555, vmacro23247, vmacro01339, vmacro15744, vmacro04186, vmacro20337, vmacro09684, vmacro02151, vmacro11364, vmacro09816, vmacro02812, vmacro21777, vmacro04326, vmacro19912, vmacro10765, vmacro17420

Cell cycle organisation > organelle division > mitochondrion and peroxisome division (16):
vmacro06803, vmacro01868, vmacro08863, vmacro03326, vmacro04018, vmacro12460, vmacro23207, vmacro23204, vmacro04016, vmacro23376, vmacro08862, vmacro04017, vmacro05115, vmacro20968, vmacro13334, vmacro09032

Identifier: 13.6
Parent bin: Cell cycle organisation
Child terms with annotated genes: Cell cycle organisation > organelle division > plastid division (21); Cell cycle organisation > organelle division > mitochondrion and peroxisome division (16)
